Phosphonate and phosphinate metabolism - Pontibacter sp. SGAir0037
KEGG pathway pont00440
Organism: Pontibacter sp. SGAir0037 (Prokaryotes > Bacteria > Bacteroidota > Pontibacter)
The steps and any description are KEGG's general ones. This genome's genes are matched to them by orthology.
Only part of this genome's gene assignments is listed here.
Class: Metabolism > Metabolism of other amino acids

Natural products containing carbon-phosphorous bonds, so-called C-P compounds, are derivatives of phosphonate and phosphinate with substitution of alkyl group for hydrogen of phosphorus-hydrogen bonds. C-P compounds have been found in many organisms, but only protists and bacteria, mostly Actinobacteria, have biosynthetic capacity. A common reaction in the biosynthetic pathway is C-P bond forming reaction from phosphoenolpyruvate (PEP) to phosphonopyruvate (PnPy) catalyzed by PEP phosphomutase. 2-Aminoethylphosphonate (AEP) is the most abundant C-P compound in the natural world. AEP derivatives include phosphonoprotein, phosphonoglycan, and phosphonolipid. Other known C-P compounds are bioactive substances used in medicine (antibiotics) and agriculture (herbicide) such as fosfomycin, FR-33289, rhizocticin, and bialaphos.

Reactions:
alpha-D-Ribose 1,2-cyclic phosphate 5-phosphate => D-Ribose 1,5-bisphosphate. alpha-D-Ribose 1,2-cyclic phosphate 5-phosphate + H2O <=> D-Ribose 1,5-bisphosphate (R10205, EC 3.1.4.55). Catalysed by phosphoribosyl 1,2-cyclic phosphate phosphodiesterase: C1N53_01640.
